Type IX secretion/gliding motility system in Marnyiella aurantia CX-624

Genome GCF_014041915.1 (Bacteroidota); 15 of 17 orthologous groups present.

- PorK, Type IX secretion system/gliding motility periplasmic component PorK/GldK, forms PorK-PorN ring (COG6063): H1R16_RS10560 (WP_181886586.1, 474 aa)
- PorL, Type IX secretion system/gliding motility motor stator component PorL/GldL (COG6064): H1R16_RS10565 (WP_181886585.1, 234 aa)
- PorM, Type IX secretion system/gliding motility motor rotor component PorM/GldM (COG6065): H1R16_RS10570 (WP_181886584.1, 529 aa)
- PorN, Type IX secretion system/gliding motility periplasmic component PorN/GldN, forms PorK-PorN ring (COG6066): H1R16_RS10575 (WP_181886583.1, 311 aa)
- PorP, Outer membrane porin, includes type IX secretion system component PorP/SprF (COG6067): H1R16_RS09665 (WP_181886741.1, 315 aa)
- PorQ, Type IX secretion system outer membrane component PorQ (COG6068): H1R16_RS10890 (WP_181886522.1, 329 aa)
- PorT, Type IX secretion system outer membrane porin PorT/SprT, contains beta-barrel domain (COG6069): H1R16_RS00905 (WP_181886111.1, 183 aa), H1R16_RS00915 (WP_181886109.1, 224 aa), H1R16_RS08425 (WP_181887020.1, 206 aa), H1R16_RS11020 (WP_181886496.1, 207 aa), H1R16_RS12070 (WP_181886297.1, 260 aa)
- PorU, Type IX secretion system sortase component PorU (COG6070): H1R16_RS10640 (WP_181886571.1, 1290 aa)
- PorV, Type IX secretion system outer membrane component PorV/LptO (COG6071): H1R16_RS10635 (WP_181886572.1, 389 aa)
- PorW, Type IX secretion system component PorW/SprE, contains TPR repeats (COG6072): H1R16_RS07550 (WP_181887183.1, 823 aa)
- Plug, Type IX secretion system periplasmic plug component (COG6074): H1R16_RS04750 (WP_181887663.1, 401 aa)
- PorX, Response regulator PorX of type IX secretion system, combines REC and PglZ domains (COG6076): H1R16_RS11070 (WP_181886487.1, 514 aa)
- SprA, Type IX secretion system outer membrane translocon component Sov/SprA (COG6073): H1R16_RS05460 (WP_228451114.1, 2338 aa)
- CTD-A, Type IX system secreted protein, contains C-terminal sorting domain type A (COG6083): H1R16_RS00545 (WP_181886175.1, 335 aa), H1R16_RS00565 (WP_181886171.1, 317 aa), H1R16_RS01335 (WP_181886031.1, 452 aa), H1R16_RS01535 (WP_181885993.1, 534 aa), H1R16_RS01870 (WP_228451031.1, 614 aa), H1R16_RS01935 (WP_181885919.1, 394 aa), H1R16_RS02120 (WP_181885885.1, 532 aa), H1R16_RS03145 (WP_181885698.1, 849 aa), H1R16_RS03510 (WP_181887430.1, 701 aa), H1R16_RS03515 (WP_181887431.1, 912 aa), H1R16_RS03520 (WP_181887432.1, 805 aa), H1R16_RS03525 (WP_181887433.1, 762 aa), H1R16_RS03530 (WP_181887434.1, 1224 aa), H1R16_RS03535 (WP_181887435.1, 1092 aa), H1R16_RS03540 (WP_181887436.1, 695 aa), H1R16_RS03545 (WP_181887437.1, 947 aa), H1R16_RS03550 (WP_181887438.1, 958 aa), H1R16_RS04345 (WP_181887588.1, 371 aa), H1R16_RS04545 (WP_181887623.1, 329 aa), H1R16_RS05380 (WP_181887781.1, 511 aa), H1R16_RS05830 (WP_181887986.1, 1748 aa), H1R16_RS05835 (WP_181887987.1, 978 aa), H1R16_RS05840 (WP_181887988.1, 677 aa), H1R16_RS06300 (WP_181887874.1, 610 aa), H1R16_RS08580 (WP_181886990.1, 608 aa), H1R16_RS08785 (WP_181886950.1, 637 aa), H1R16_RS09750 (WP_181886726.1, 258 aa), H1R16_RS09955 (WP_181886686.1, 842 aa), H1R16_RS10160 (WP_181886654.1, 590 aa), H1R16_RS10200 (WP_181886648.1, 331 aa), H1R16_RS10215 (WP_181886646.1, 270 aa), H1R16_RS10290 (WP_181886631.1, 757 aa), H1R16_RS10410 (WP_181886610.1, 587 aa), H1R16_RS10615 (WP_181886576.1, 463 aa), H1R16_RS10730 (WP_181886553.1, 470 aa), H1R16_RS11510 (WP_181886403.1, 114 aa), H1R16_RS11755 (WP_181886356.1, 632 aa), H1R16_RS11760 (WP_181886355.1, 637 aa), H1R16_RS11765 (WP_181886354.1, 440 aa), H1R16_RS11820 (WP_181886343.1, 303 aa), H1R16_RS11825 (WP_181886342.1, 352 aa), H1R16_RS11830 (WP_181886341.1, 520 aa), H1R16_RS11835 (WP_181886340.1, 326 aa), H1R16_RS11905 (WP_181886329.1, 640 aa), H1R16_RS12335 (WP_181886147.1, 462 aa)
- CTD-B, Type IX system secreted protein, contains C-terminal sorting domain type B (COG6085): H1R16_RS00250 (WP_181886229.1, 694 aa), H1R16_RS03200 (WP_181885687.1, 876 aa), H1R16_RS05710 (WP_181887969.1, 1460 aa), H1R16_RS06255 (WP_181887866.1, 1382 aa), H1R16_RS06260 (WP_181887867.1, 1029 aa), H1R16_RS06265 (WP_181887868.1, 1037 aa), H1R16_RS06270 (WP_228451108.1, 1140 aa), H1R16_RS08650 (WP_181886977.1, 689 aa)
Not found in this genome: SprB (COG6075), CTD-C (COG6086)
